KDO(2)-lipid A biosynthesis in Bradyrhizobium jicamae

Class: Glycolipid biosynthesis. Proteins placed by automatic annotation (unreviewed entries).

Other members. Genes: acpP (CQ12_03995, A0A0R3KS39)
